Lactobacillus kisonensis DSM 19906 = JCM 15041 (Tjmoutinho/Lactobacillus): Fatty acid biosynthesis
Organism: Lentilactobacillus kisonensis DSM 19906 = JCM 15041
18 reactions and 4 genes.
The model file names no subsystems; reactions are grouped by the subsystem or pathway that their identifiers have in BiGG, VMH, KEGG or MetaCyc, so a group may be only a fragment of its pathway.

- NADH + 2 H+ + (2E)-Dodecenoyl-[acp] => NAD + Dodecanoyl-ACP in the cytosol. Dodecanoyl-[acyl-carrier protein]:malonyl-CoA C-acyltransferase(decarboxylating, oxoacyl- and enoyl-reducing) (EC 1.3.1.9, 2.3.1.86), encoded by 1423766_._4_._peg_._2720.
- Dodecanoyl-ACP + Malonyl-acyl-carrierprotein- => CO2 + 3-oxotetradecanoyl-acp + ACP in the cytosol. dodecanoyl-[acyl-carrier-protein]:malonyl-[acyl-carrier-protein] C-acyltransferase (decarboxylating) (EC 2.3.1.179, 2.3.1.180, 2.3.1.41), encoded by 1423766_._4_._peg_._2726 and 1423766_._4_._peg_._2730.
- CoA + H+ + hexadecanoyl-acp <=> Palmitoyl-CoA + ACP in the cytosol. [Acyl-carrier-protein] acetyltransferase, encoded by 1423766_._4_._peg_._2728.
- H+ + Malonyl-CoA + ACP <=> CoA + Malonyl-acyl-carrierprotein- in the cytosol. Malonyl-CoA:[acyl-carrier-protein] S-malonyltransferase (EC 2.3.1.39, 2.3.1.85, 2.3.1.86), encoded by 1423766_._4_._peg_._2728.
- Butyryl-ACP + Malonyl-acyl-carrierprotein- => CO2 + 3-Oxohexanoyl-[acp] + ACP in the cytosol. butyryl-[acyl-carrier protein]:malonyl-[acyl-carrier-protein] C-acyltransferase (decarboxylating) (EC 2.3.1.179, 2.3.1.180, 2.3.1.41), encoded by 1423766_._4_._peg_._2726 and 1423766_._4_._peg_._2730.
- Acetyl-CoA + ACP <=> CoA + Acetyl-ACP in the cytosol. acetyl-CoA:[acyl-carrier-protein] S-acetyltransferase (EC 2.3.1.179, 2.3.1.180, 2.3.1.38), encoded by 1423766_._4_._peg_._2726 and 1423766_._4_._peg_._2730.
- Malonyl-acyl-carrierprotein- + Acetyl-ACP => CO2 + Acetoacetyl-ACP + ACP in the cytosol. Acyl-[acyl-carrier-protein]:malonyl-[acyl-carrier-protein] C-acyltransferase (decarboxylating) (EC 2.3.1.179, 2.3.1.180, 2.3.1.41), encoded by 1423766_._4_._peg_._2726 and 1423766_._4_._peg_._2730.
- H+ + Hexanoyl-ACP + Malonyl-acyl-carrierprotein- => CO2 + 3-oxooctanoyl-acp + ACP in the cytosol. hexanoyl-[acyl-carrier protein]:malonyl-[acyl-carrier-protein] C-acyltransferase (decarboxylating) (EC 2.3.1.179, 2.3.1.180, 2.3.1.41), encoded by 1423766_._4_._peg_._2726 and 1423766_._4_._peg_._2730.
- Decanoyl-ACP + Malonyl-acyl-carrierprotein- => CO2 + 3-oxododecanoyl-acp + ACP in the cytosol. Decanoyl-[acyl-carrier protein]:malonyl-[acyl-carrier-protein] C-acyltransferase (decarboxylating) (EC 2.3.1.179, 2.3.1.180, 2.3.1.41), encoded by 1423766_._4_._peg_._2726 and 1423766_._4_._peg_._2730.
- Myristoyl-ACP + Malonyl-acyl-carrierprotein- => CO2 + 3-oxohexadecanoyl-acp + ACP in the cytosol. Tetradecanoyl-[acyl-carrier protein]:malonyl-[acyl-carrier-protein] C-acyltransferase (decarboxylating) (EC 2.3.1.179, 2.3.1.180, 2.3.1.41), encoded by 1423766_._4_._peg_._2726 and 1423766_._4_._peg_._2730.
- Octanoyl-ACP + Malonyl-acyl-carrierprotein- => CO2 + 3-oxodecanoyl-acp + ACP in the cytosol. Octanoyl-[acyl-carrier protein]:malonyl-[acyl-carrier-protein] C-acyltransferase (decarboxylating) (EC 2.3.1.179, 2.3.1.180, 2.3.1.41), encoded by 1423766_._4_._peg_._2726 and 1423766_._4_._peg_._2730.
- NADH + 2 H+ + (2E)-Decenoyl-[acp] => NAD + Decanoyl-ACP in the cytosol. Decanoyl-[acyl-carrier protein]:malonyl-CoA C-acyltransferase(decarboxylating, oxoacyl- and enoyl-reducing) (EC 1.3.1.9, 2.3.1.86), encoded by 1423766_._4_._peg_._2720.
- NADH + 2 H+ + But-2-enoyl-[acyl-carrier protein] => NAD + Butyryl-ACP in the cytosol. Butyryl-[acyl-carrier protein]:malonyl-CoA C-acyltransferase(decarboxylating, oxoacyl- and enoyl-reducing) (EC 1.3.1.9, 2.3.1.86), encoded by 1423766_._4_._peg_._2720.
- NADH + H+ + (2E)-Octadecenoyl-[acp] <=> NAD + Stearoyl-[acyl-carrier protein] in the cytosol. rxn07579 (EC 1.3.1.-, 1.3.1.9), encoded by 1423766_._4_._peg_._2720.
- NADH + H+ + (2E)-Octenoyl-[acp] => NAD + Octanoyl-ACP in the cytosol. Octanoyl-[acyl-carrier protein]:malonyl-CoA C-acyltransferase(decarboxylating, oxoacyl- and enoyl-reducing) (EC 1.3.1.9, 2.3.1.86), encoded by 1423766_._4_._peg_._2720.
- NADH + H+ + (2E)-Hexadecenoyl-[acp] => NAD + hexadecanoyl-acp in the cytosol. Hexadecanoyl-[acyl-carrier protein]:malonyl-CoA C-acyltransferase(decarboxylating, oxoacyl- and enoyl-reducing) (EC 1.3.1.9, 2.3.1.86), encoded by 1423766_._4_._peg_._2720.
- NADH + 2 H+ + (2E)-Tetradecenoyl-[acp] => NAD + Myristoyl-ACP in the cytosol. Tetradecanoyl-[acyl-carrier protein]:malonyl-CoA C-acyltransferase(decarboxylating, oxoacyl- and enoyl-reducing) (EC 1.3.1.9, 2.3.1.86), encoded by 1423766_._4_._peg_._2720.
- NADH + H+ + (2E)-Hexenoyl-[acp] => NAD + Hexanoyl-ACP in the cytosol. Hexanoyl-[acyl-carrier protein]:malonyl-CoA C-acyltransferase(decarboxylating, oxoacyl- and enoyl-reducing) (EC 1.3.1.9, 2.3.1.86), encoded by 1423766_._4_._peg_._2720.